# Benzoate degradation - Acinetobacter baumannii MDR-TJ
KEGG pathway abr00362
Organism: Acinetobacter baumannii MDR-TJ (Prokaryotes > Bacteria > other Gammaproteobacteria > Acinetobacter)
Derived from the reference map by orthology, which does not show that the pathway is active here.
Class: Metabolism > Xenobiotics biodegradation and metabolism

[Catechol ortho-cleavage, catechol => 3-oxoadipate (module M00568, complete in this genome)]
1. Catechol => cis,cis-Muconate. Catechol + Oxygen <=> cis,cis-Muconate (R00817, EC 1.13.11.1). Catalysed by catechol 1,2-dioxygenase: ABTJ_01750.
2. cis,cis-Muconate <=> (S)-5-Oxo-2,5-dihydrofuran-2-acetate (R06989, EC 5.5.1.1). Catalysed by muconate cycloisomerase: ABTJ_01752.
3. (S)-5-Oxo-2,5-dihydrofuran-2-acetate <=> 2-Oxo-2,3-dihydrofuran-5-acetate (R06990, EC 5.3.3.4). Catalysed by muconolactone D-isomerase: ABTJ_01751.
4. 2-Oxo-2,3-dihydrofuran-5-acetate => 3-Oxoadipate. 2-Oxo-2,3-dihydrofuran-5-acetate + H2O <=> 3-Oxoadipate (R02991, EC 3.1.1.24). Catalysed by 3-oxoadipate enol-lactonase: ABTJ_01710, ABTJ_01746.

[Further reactions]
  Cyclohexane-1-carboxylate => trans-4-Hydroxycyclohexanecarboxylate. Cyclohexane-1-carboxylate + 2 Reduced ferredoxin + Oxygen + 2 H+ <=> trans-4-Hydroxycyclohexanecarboxylate + 2 Oxidized ferredoxin + H2O (R13327, EC 1.14.15.40). Catalysed by 3-phenylpropionate/trans-cinnamate dioxygenase ferredoxin reductase component: ABTJ_02860; ferredoxin, 2Fe-2S: ABTJ_02053.
  3-Oxoadipate => 3-Oxoadipyl-CoA. Succinyl-CoA + 3-Oxoadipate <=> Succinate + 3-Oxoadipyl-CoA (R02990, EC 2.8.3.6). Catalysed by 3-oxoadipate CoA-transferase, alpha subunit: ABTJ_01706, ABTJ_01749, ABTJ_02314; 3-oxoadipate CoA-transferase, beta subunit: ABTJ_01707, ABTJ_01748, ABTJ_02313.
  3-Oxoadipyl-CoA => Succinyl-CoA + Acetyl-CoA. Succinyl-CoA + Acetyl-CoA <=> CoA + 3-Oxoadipyl-CoA (R00829, EC 2.3.1.16, 2.3.1.174). Catalysed by acetyl-CoA acyltransferase: ABTJ_03470; 3-oxoadipyl-CoA thiolase: ABTJ_01708, ABTJ_01747, ABTJ_02363.
  3,4-Dihydroxybenzoate => 3-Carboxy-cis,cis-muconate. 3,4-Dihydroxybenzoate + Oxygen <=> 3-Carboxy-cis,cis-muconate (R01631, EC 1.13.11.3). Catalysed by protocatechuate 3,4-dioxygenase, alpha subunit: ABTJ_01714; protocatechuate 3,4-dioxygenase, beta subunit: ABTJ_01713.
  3-Carboxy-cis,cis-muconate => 2-Carboxy-2,5-dihydro-5-oxofuran-2-acetate. 2-Carboxy-2,5-dihydro-5-oxofuran-2-acetate <=> 3-Carboxy-cis,cis-muconate (R03307, EC 5.5.1.2). Catalysed by 3-carboxy-cis,cis-muconate cycloisomerase: ABTJ_01709.
  2-Carboxy-2,5-dihydro-5-oxofuran-2-acetate <=> 2-Oxo-2,3-dihydrofuran-5-acetate. 2-Carboxy-2,5-dihydro-5-oxofuran-2-acetate <=> 2-Oxo-2,3-dihydrofuran-5-acetate + CO2 (R03470, EC 4.1.1.44). Catalysed by 4-carboxymuconolactone decarboxylase: ABTJ_01183, ABTJ_01712, ABTJ_01829, ABTJ_02340.
  4-Hydroxybenzoate <=> 3,4-Dihydroxybenzoate. 4-Hydroxybenzoate + Oxygen + NADPH + H+ <=> 3,4-Dihydroxybenzoate + NADP+ + H2O (R01298, EC 1.14.13.2). Catalysed by p-hydroxybenzoate 3-monooxygenase: ABTJ_02336.
  3-Hydroxypimeloyl-CoA => 3-Oxopimeloyl-CoA. 3-Hydroxypimeloyl-CoA + NAD+ <=> 3-Oxopimeloyl-CoA + NADH + H+ (R05305, EC 1.1.1.35). Catalysed by 3-hydroxyacyl-CoA dehydrogenase / enoyl-CoA hydratase / 3-hydroxybutyryl-CoA epimerase: ABTJ_00604; 3-hydroxyacyl-CoA dehydrogenase / enoyl-CoA hydratase / 3-hydroxybutyryl-CoA epimerase / enoyl-CoA isomerase: ABTJ_03469.
  3-Oxopimeloyl-CoA => Glutaryl-CoA. 3-Oxopimeloyl-CoA + CoA <=> Glutaryl-CoA + Acetyl-CoA (R05586, EC 2.3.1.16). Catalysed by acetyl-CoA acyltransferase: ABTJ_03470.
  Glutaryl-CoA => Crotonoyl-CoA. Glutaryl-CoA + Electron-transferring flavoprotein <=> Crotonoyl-CoA + Reduced electron-transferring flavoprotein + CO2 (R02488, EC 1.3.8.6). Catalysed by glutaryl-CoA dehydrogenase: ABTJ_03111.
  Crotonoyl-CoA => (S)-3-Hydroxybutanoyl-CoA. (S)-3-Hydroxybutanoyl-CoA <=> Crotonoyl-CoA + H2O (R03026, EC 4.2.1.17). Catalysed by enoyl-CoA hydratase: ABTJ_02317, ABTJ_02366, ABTJ_03704; 3-hydroxyacyl-CoA dehydrogenase / enoyl-CoA hydratase / 3-hydroxybutyryl-CoA epimerase: ABTJ_00604; 3-hydroxyacyl-CoA dehydrogenase / enoyl-CoA hydratase / 3-hydroxybutyryl-CoA epimerase / enoyl-CoA isomerase: ABTJ_03469.
  (S)-3-Hydroxybutanoyl-CoA => Acetoacetyl-CoA. (S)-3-Hydroxybutanoyl-CoA + NADP+ <=> Acetoacetyl-CoA + NADPH + H+ (R01976, EC 1.1.1.157). Catalysed by 3-hydroxybutyryl-CoA dehydrogenase: ABTJ_02319, ABTJ_02364.
  Acetoacetyl-CoA => Acetyl-CoA. 2 Acetyl-CoA <=> CoA + Acetoacetyl-CoA (R00238, EC 2.3.1.16, 2.3.1.9). Catalysed by acetyl-CoA C-acetyltransferase: ABTJ_00605, ABTJ_00614, ABTJ_01487, ABTJ_01941; acetyl-CoA acyltransferase: ABTJ_03470.
  Benzoate => (1R,6S)-1,6-Dihydroxycyclohexa-2,4-diene-1-carboxylate. Benzoate + NADH + H+ + Oxygen <=> (1R,6S)-1,6-Dihydroxycyclohexa-2,4-diene-1-carboxylate + NAD+ (R05621, EC 1.14.12.10). Catalysed by benzoate/toluate 1,2-dioxygenase subunit alpha: ABTJ_02514; benzoate/toluate 1,2-dioxygenase subunit beta: ABTJ_02515; benzoate/toluate 1,2-dioxygenase reductase component: ABTJ_02516.
  (1R,6S)-1,6-Dihydroxycyclohexa-2,4-diene-1-carboxylate => Catechol. (1R,6S)-1,6-Dihydroxycyclohexa-2,4-diene-1-carboxylate + NAD+ <=> Catechol + NADH + CO2 + H+ (R00813, EC 1.3.1.25). Catalysed by dihydroxycyclohexadiene carboxylate dehydrogenase: ABTJ_02517.
  Benzoate => (1R,6S)-1,6-Dihydroxycyclohexa-2,4-diene-1-carboxylate. Benzoate + NADPH + H+ + Oxygen <=> (1R,6S)-1,6-Dihydroxycyclohexa-2,4-diene-1-carboxylate + NADP+ (R05622, EC 1.14.12.10). Catalysed by benzoate/toluate 1,2-dioxygenase subunit alpha: ABTJ_02514; benzoate/toluate 1,2-dioxygenase subunit beta: ABTJ_02515; benzoate/toluate 1,2-dioxygenase reductase component: ABTJ_02516.

[Modules complete in this genome]
  Benzoate degradation, benzoate => catechol / methylbenzoate => methylcatechol (M00551)
  Catechol ortho-cleavage, catechol => 3-oxoadipate (M00568)
